A KEGG organism pathway
Organism: Talpa occidentalis (Iberian mole) (Eukaryotes > Animals > Mammals > Eulipotyphla)
Projected from a reference pathway through KEGG orthologs, so not all of it need apply to this organism.

Interactions and regulation (reference wiring, genes placed by orthology)
119261003 [TLR9] activates MYD88.
TLR2/TLR4 activates MYD88.
HGF activates MET.
ITGAL/ITGB2/119233334 [ITGAL] binds ICAM1.
CD40LG binds CD40.

Genes
TNF (119253235): tumor necrosis factor isoform X1 [K03156]
CD40 (119236102): tumor necrosis factor receptor superfamily member 5 [K03160]
CD40LG (119246511): CD40 ligand [K03161]
IL1B (119259188): interleukin-1 beta isoform X1 [K04519]
LRP1 (119248079): prolow-density lipoprotein receptor-related protein 1 isoform X1 [K04550]
THBS3 (119237187): thrombospondin-3 isoform X1 [K04659]
COMP (119242237): cartilage oligomeric matrix protein [K04659]
THBS2 (119253047): thrombospondin-2 [K04659]
THBS4 (119260835): thrombospondin-4 isoform X1 [K04659]
IFNG (119248294): interferon gamma [K04687]
MYD88 (119258024): myeloid differentiation primary response protein MyD88 isoform X1 [K04729]
MET (119245963): hepatocyte growth factor receptor [K05099; EC 2.7.10.1]
IL6 (119243289): interleukin-6 [K05405]
IL12A (119256979): interleukin-12 subunit alpha [K05406]
CSF3 (119231567): granulocyte colony-stimulating factor isoform X2 [K05423]
IL10 (119233943): interleukin-10 [K05443]
HGF (119244822): hepatocyte growth factor isoform X1 [K05460]
IL18 (119240673): interleukin 18 [K05482]
119233334: LOW QUALITY PROTEIN: integrin alpha-L-like [K05718]
ITGAL (119241739): integrin alpha-L [K05718]
SDC1 (119258679): syndecan 1 [K06257]
CD36 (119244841): platelet glycoprotein 4 [K06259]
ITGB2 (119257148): LOW QUALITY PROTEIN: integrin beta-2 [K06464]
PECAM1 (119230768): platelet/endothelial cell adhesion molecule [K06471]
ICAM1 (119240938): intercellular adhesion molecule 1 [K06490]
SELE (119241304): selectin, endothelial cell [K06494]
SELP (119241303): selectin, platelet [K06496]
CD81 (119249856): CD81 antigen [K06508]
VCAM1 (119236091): vascular cell adhesion molecule 1 [K06527]
ACKR1 (119240116): atypical chemokine receptor 1 [K06574]
GYPA (119234128): glycophorin A [K06575]
GYPC (119255733): glycophorin C [K06576]
KLRK1 (119247008): NKG2-D type II integral membrane protein [K06728]
CXCL8 (119261091): interleukin-8 [K10030]
TLR2 (119233466): toll-like receptor 2 [K10159]
TLR4 (119232116): toll-like receptor 4 isoform X1 [K10160]
119261003: toll-like receptor 9 [K10161]
119238019: uncharacterized protein LOC119238019 [K10784]
119248636: transforming growth factor beta-1 [K13375]
TGFB1 (119249350): transforming growth factor beta-1 proprotein isoform X1 [K13375]
TGFB2 (119234883): transforming growth factor beta-2 proprotein isoform X1 [K13376]
TGFB3 (119239348): transforming growth factor beta-3 proprotein [K13377]
119230852: C-C motif chemokine 2-like [K14624]
119230853: C-C motif chemokine 2-like [K14624]
119231311: eotaxin-like [K14624]
119232112: C-C motif chemokine 13-like [K14624]
THBS1 (119238471): thrombospondin-1 [K16857]
119246984: killer cell lectin-like receptor subfamily A [K23459]

The pathway described above: Malaria - Talpa occidentalis (Iberian mole)
KEGG pathway tod05144
Class: Human Diseases > Infectious disease: parasitic
